Organism: Sequoiadendron giganteum
Source: MapMan bin assignment (PLAZA 5.0)

Synthetase (1):
SEGI_31082

MapMan bin: Redox homeostasis > glutathione-based redox regulation > glutathione biosynthesis
Identifier: 10.3.1
Parent bin: Redox homeostasis > glutathione-based redox regulation
Child terms with annotated genes: Redox homeostasis > glutathione-based redox regulation > glutathione biosynthesis > glutathione synthetase (GS) (1)
